Pathway: Polycyclic aromatic hydrocarbon degradation - Pandoraea sp. NE5
KEGG pathway pann00624
Organism: Pandoraea sp. NE5 (Prokaryotes > Bacteria > Betaproteobacteria > Pandoraea)
Genes are placed on KEGG's reference pathway by orthology. The organism may not use every step.
Class: Metabolism > Xenobiotics biodegradation and metabolism

## Phthalate degradation, phthalate => protocatechuate (module M00623, complete in this genome)
Step 1: Phthalate => cis-4,5-Dihydroxycyclohexa-1(6),2-diene-1,2-dicarboxylate. Phthalate + Oxygen + NADH + H+ <=> cis-4,5-Dihydroxycyclohexa-1(6),2-diene-1,2-dicarboxylate + NAD+ (R03630, EC 1.14.12.7). Catalysed by phthalate 4,5-dioxygenase: PanNE5_13500; phthalate 4,5-dioxygenase reductase component: PanNE5_13560.
Step 2: cis-4,5-Dihydroxycyclohexa-1(6),2-diene-1,2-dicarboxylate => 4,5-Dihydroxyphthalate. cis-4,5-Dihydroxycyclohexa-1(6),2-diene-1,2-dicarboxylate + NAD+ <=> 4,5-Dihydroxyphthalate + NADH + H+ (R05275, EC 1.3.1.64). Catalysed by phthalate 4,5-cis-dihydrodiol dehydrogenase: PanNE5_13510.
Step 3: 4,5-Dihydroxyphthalate => 3,4-Dihydroxybenzoate. 4,5-Dihydroxyphthalate <=> 3,4-Dihydroxybenzoate + CO2 (R01635, EC 4.1.1.55). Catalysed by 4,5-dihydroxyphthalate decarboxylase: PanNE5_13540.

## Further reactions
- 3,4-Dihydroxybenzoate => 3-Carboxy-cis,cis-muconate. 3,4-Dihydroxybenzoate + Oxygen <=> 3-Carboxy-cis,cis-muconate (R01631, EC 1.13.11.3). Catalysed by protocatechuate 3,4-dioxygenase, alpha subunit: pcaG (PanNE5_04600); protocatechuate 3,4-dioxygenase, beta subunit: pcaH_1 (PanNE5_04610).
- 4-Hydroxyphthalate => 3-Hydroxybenzoate. 4-Hydroxyphthalate <=> 3-Hydroxybenzoate + CO2 (R05375, EC 4.1.1.55). Catalysed by 4,5-dihydroxyphthalate decarboxylase: PanNE5_13540.
- Fluorene => Fluoren-9-ol. Fluorene + Oxygen + NADH + H+ <=> Fluoren-9-ol + NAD+ + H2O (R05422, EC 1.14.12.12, 1.14.12.-). Catalysed by naphthalene 1,2-dioxygenase ferredoxin component: ndoA (PanNE5_24120); naphthalene 1,2-dioxygenase ferredoxin reductase component: PanNE5_24090.
- Fluorene => (+)-(3S,4R)-cis-3,4-Dihydroxy-3,4-dihydrofluorene. Fluorene + Oxygen + NADH + H+ <=> (+)-(3S,4R)-cis-3,4-Dihydroxy-3,4-dihydrofluorene + NAD+ (R05423, EC 1.14.12.12). Catalysed by naphthalene 1,2-dioxygenase ferredoxin component: ndoA; naphthalene 1,2-dioxygenase ferredoxin reductase component: PanNE5_24090.
- Anthracene => Anthracene-cis-1,2-dihydrodiol. Anthracene + Oxygen + NADH + H+ <=> Anthracene-cis-1,2-dihydrodiol + NAD+ (R07704, EC 1.14.12.12). Catalysed by naphthalene 1,2-dioxygenase ferredoxin component: ndoA; naphthalene 1,2-dioxygenase ferredoxin reductase component: PanNE5_24090.
- Benzo[a]pyrene => Benzo[a]pyrene-cis-9,10-dihydrodiol. Benzo[a]pyrene + Oxygen + NADH + H+ <=> Benzo[a]pyrene-cis-9,10-dihydrodiol + NAD+ (R09159, EC 1.14.12.12). Catalysed by naphthalene 1,2-dioxygenase ferredoxin component: ndoA; naphthalene 1,2-dioxygenase ferredoxin reductase component: PanNE5_24090.

## Modules complete in this genome
- Phthalate degradation, phthalate => protocatechuate (M00623)
